Organism: Magnolia biondii
Source: MapMan bin assignment (PLAZA 5.0)

Genes assigned to this bin (1):
- MBI07_g09898_MAGBIO

MapMan bin: Protein biosynthesis > aminoacyl-tRNA synthetase activities > phenylalanine-tRNA ligase
Identifier: 17.2.15
Parent bin: Protein biosynthesis > aminoacyl-tRNA synthetase activities
